Organism: Solanum tuberosum
Source: MapMan bin assignment (Mercator4 v7, UniTato)

Dynamin-like protein *(DRP3) (3):
Soltu.DM.01G045350, Soltu.DM.08G001940, Soltu.DM.11G016580

DRP3-recruiting factor *(FIS1) (3):
Soltu.DM.10G027860, Soltu.DM.11G019170, Soltu.DM.12G001180

Factor *(PMD) (2):
Soltu.DM.07G022010, Soltu.DM.10G003430

Regulatory GTPase *(MIRO) (3):
Soltu.DM.01G038540, Soltu.DM.09G019690, Soltu.DM.01G038480

Subgroup 5 (3):
Soltu.DM.01G027960, Soltu.DM.09G002670, Soltu.DM.11G022070

Subgroup 6 (5):
Soltu.DM.08G024720, Soltu.DM.04G034950, Soltu.DM.10G007000, Soltu.DM.01G032470, Soltu.DM.03G014990

MapMan bin: Cell division > mitochondrion/peroxisome binary fission
Identifier: 12.6
Parent bin: Cell division
Child terms with annotated genes: Cell division > mitochondrion/peroxisome binary fission > dynamin-like protein *(DRP3) (3); Cell division > mitochondrion/peroxisome binary fission > DRP3-recruiting factor *(FIS1) (3); Cell division > mitochondrion/peroxisome binary fission > fission factor *(PMD) (2); Cell division > mitochondrion/peroxisome binary fission > regulatory GTPase *(MIRO) (3); Cell division > mitochondrion/peroxisome binary fission > mitochondrion fission (3); Cell division > mitochondrion/peroxisome binary fission > peroxisome fission (5)
